Isopentenyl diphosphate biosynthesis via DXP pathway in Roseivivax sediminis

Class: Isoprenoid biosynthesis. Proteins placed by automatic annotation (unreviewed entries).

Sub-pathway: isopentenyl diphosphate from 1-deoxy-D-xylulose 5-phosphate
Step 1 of 6: 1-deoxy-D-xylulose-5-phosphate reductoisomerase (EC 1.1.1.267). Genes: dxr (SAMN04515678_10645, A0A1I1XL27)
  2-C-methyl-D-erythritol 4-phosphate + NADP(+) = 1-deoxy-D-xylulose 5-phosphate + NADPH + H(+) [RHEA:13717]
Step 2 of 6: 2-C-methyl-D-erythritol 4-phosphate cytidylyltransferase (EC 2.7.7.60). Genes: ispD (SAMN04515678_11621, A0A1I2D9X5)
  2-C-methyl-D-erythritol 4-phosphate + CTP + H(+) = 4-CDP-2-C-methyl-D-erythritol + diphosphate [RHEA:13429]
Step 3 of 6: 4-(cytidine 5'-diphospho)-2-C-methyl-D-erythritol kinase (EC 2.7.1.148). Genes: ispE (SAMN04515678_11925, A0A1I2DXH3)
  4-CDP-2-C-methyl-D-erythritol + ATP = 4-CDP-2-C-methyl-D-erythritol 2-phosphate + ADP + H(+) [RHEA:18437]
Step 4 of 6: 2-C-methyl-D-erythritol 2,4-cyclodiphosphate synthase (EC 4.6.1.12). Genes: ispF (SAMN04515678_11620, A0A1I2DAQ4)
  4-CDP-2-C-methyl-D-erythritol 2-phosphate = 2-C-methyl-D-erythritol 2,4-cyclic diphosphate + CMP [RHEA:23864]
Step 5 of 6: (E)-4-hydroxy-3-methylbut-2-enyl-diphosphate synthase (flavodoxin) (EC 1.17.7.3). Genes: ispG (SAMN04515678_105157, A0A1I1X487)
  (2E)-4-hydroxy-3-methylbut-2-enyl diphosphate + oxidized [flavodoxin] + H2O + 2 H(+) = 2-C-methyl-D-erythritol 2,4-cyclic diphosphate + reduced [flavodoxin] [RHEA:43604]
Step 6 of 6: 4-hydroxy-3-methylbut-2-enyl diphosphate reductase (EC 1.17.7.4). Genes: ispH (SAMN04515678_109118, A0A1I2A7L9)
  isopentenyl diphosphate + 2 oxidized [2Fe-2S]-[ferredoxin] + H2O = (2E)-4-hydroxy-3-methylbut-2-enyl diphosphate + 2 reduced [2Fe-2S]-[ferredoxin] + 2 H(+) [RHEA:24488]
  dimethylallyl diphosphate + 2 oxidized [2Fe-2S]-[ferredoxin] + H2O = (2E)-4-hydroxy-3-methylbut-2-enyl diphosphate + 2 reduced [2Fe-2S]-[ferredoxin] + 2 H(+) [RHEA:24825]
